Glycine and Serine Metabolism in Orenia marismortui DSM 5156
Subsystem of EMBL GEMs Orenia marismortui DSM 5156, a genome-scale metabolic model of Orenia marismortui DSM 5156. It holds 7 reactions and 5 genes.
The model file names no subsystems; reactions are grouped by the subsystem or pathway that their identifiers have in BiGG, VMH, KEGG or MetaCyc, so a group may be only a fragment of its pathway.

reaction | equation | compartment | EC | gene rule | PMID
Glycerate kinase | ATP + (R)-Glycerate -> D-Glycerate 2-phosphate + ADP + H+ | cytosol | 2.7.1.31 | - | -
Phosphoglycerate dehydrogenase | 3-Phospho-D-glycerate + NAD+ -> 3-Phosphohydroxypyruvate + H+ + NADH | cytosol | 1.1.1.95 | WP_018248344.1 | -
Phosphoserine transaminase | 3-Phosphohydroxypyruvate + L-Glutamate -> 2-Oxoglutarate + O-Phospho-L-serine | cytosol | 2.6.1.52 | - | -
Phosphoserine phosphatase (L-serine) | H2O + O-Phospho-L-serine -> Phosphate + L-Serine | cytosol | 3.1.3.3 | WP_018249285.1 | -
Glycine hydroxymethyltransferase, reversible | L-Serine + 5,6,7,8-Tetrahydrofolate <-> Glycine + H2O + 5,10-Methylenetetrahydrofolate | cytosol | 2.1.2.1 | WP_018248206.1 | -
Glycine C-acetyltransferase | Acetyl-CoA + Glycine <-> L-2-Amino-3-oxobutanoate + CoA | cytosol | 2.3.1.37 | - | -
L-serine deaminase | L-Serine -> Ammonium + Pyruvate | cytosol | 4.3.1.19 | WP_018248540.1 and WP_018248541.1 | -

Genes: WP_018248206.1, WP_018248344.1, WP_018249285.1, WP_018248540.1, WP_018248541.1